Starch and sucrose metabolism in Mycobacterium iranicum DSM 45541
Subsystem of EMBL GEMs Mycobacterium iranicum DSM 45541, a genome-scale metabolic model of Mycobacterium iranicum DSM 45541. It holds 3 reactions and 3 genes.
The model file names no subsystems; reactions are grouped by the subsystem or pathway that their identifiers have in BiGG, VMH, KEGG or MetaCyc, so a group may be only a fragment of its pathway.

- H2O + Cellobiose -> 2 D-Glucose in the cytosol. Beta-glucosidase (EC 3.2.1.74), encoded by WP_085174607.1.
- H2O + Maltose -> 2 D-Glucose in the cytosol. Alpha glucosidase (EC 3.2.1.20), encoded by ACZ02S_RS12465.
- Maltose + Phosphate -> D-Glucose + Beta D Glucose 1 phosphate in the cytosol. Maltose phosphorylase (EC 2.4.1.8), encoded by WP_085176383.1.

Genes: WP_085174607.1, ACZ02S_RS12465, WP_085176383.1